Organism: Petunia axillaris
Source: MapMan bin assignment (PLAZA 5.0)

GDP-D-mannose (6):
Peaxi162Scf00017g02623, Peaxi162Scf00411g00068, Peaxi162Scf00584g00016, Peaxi162Scf00611g00037, Peaxi162Scf00658g00419, Peaxi162Scf00700g00731

GDP-L-fucose (4):
Peaxi162Scf00256g00031, Peaxi162Scf00345g00024, Peaxi162Scf00083g00083, Peaxi162Scf00038g00063

UDP-D-glucuronic acid (15):
Peaxi162Scf00013g00511, Peaxi162Scf00080g01316, Peaxi162Scf00519g00424, Peaxi162Scf00038g01150, Peaxi162Scf00451g00035, Peaxi162Scf00166g00617, Peaxi162Scf00066g00527, Peaxi162Scf00629g00043, Peaxi162Scf01426g00001, Peaxi162Scf00129g01650, Peaxi162Scf00944g00145, Peaxi162Scf00207g01133, Peaxi162Scf00946g00016, Peaxi162Scf00725g00521, Peaxi162Scf03028g00012

UDP-D-galacturonic acid (11):
Peaxi162Scf00238g00091, Peaxi162Scf00177g10124, Peaxi162Scf00013g00321, Peaxi162Scf01372g00001, Peaxi162Scf00244g00145, Peaxi162Scf00959g00023, Peaxi162Scf00652g00014, Peaxi162Scf00889g00111, Peaxi162Scf00271g00003, Peaxi162Scf00047g10011, Peaxi162Scf00159g00031

UDP-D-xylose (11):
Peaxi162Scf00757g00008, Peaxi162Scf00789g00110, Peaxi162Scf00060g00020, Peaxi162Scf00157g00211, Peaxi162Scf00015g01516, Peaxi162Scf00646g00318, Peaxi162Scf00406g00236, Peaxi162Scf00246g01120, Peaxi162Scf00001g04320, Peaxi162Scf00017g01723, Peaxi162Scf00039g00617

Rhamnose (4):
Peaxi162Scf00111g01320, Peaxi162Scf00213g00710, Peaxi162Scf00620g00712, Peaxi162Scf00692g00113

UDP-L-arabinose (16):
Peaxi162Scf00213g00943, Peaxi162Scf01034g00015, Peaxi162Scf01197g00111, Peaxi162Scf00047g02330, Peaxi162Scf00267g01019, Peaxi162Scf00833g00055, Peaxi162Scf00667g00045, Peaxi162Scf00426g00009, Peaxi162Scf00320g00216, Peaxi162Scf01619g00008, Peaxi162Scf00175g00054, Peaxi162Scf00215g00053, Peaxi162Scf00518g00718, Peaxi162Scf00026g01510, Peaxi162Scf01390g00034, Peaxi162Scf00166g00211

UDP-D-glucose 4-epimerase (3):
Peaxi162Scf00074g00745, Peaxi162Scf00117g01016, Peaxi162Scf00714g00323

UDP-N-acetylglucosamine (8):
Peaxi162Scf00199g00517, Peaxi162Scf00068g02511, Peaxi162Scf00351g00818, Peaxi162Scf00084g00922, Peaxi162Scf00006g00016, Peaxi162Scf00071g01043, Peaxi162Scf00694g00440, Peaxi162Scf00395g00318

MapMan bin: Carbohydrate metabolism > nucleotide sugar biosynthesis
Identifier: 3.13
Parent bin: Carbohydrate metabolism
Child terms with annotated genes: Carbohydrate metabolism > nucleotide sugar biosynthesis > GDP-D-mannose biosynthesis (6); Carbohydrate metabolism > nucleotide sugar biosynthesis > GDP-L-fucose biosynthesis (4); Carbohydrate metabolism > nucleotide sugar biosynthesis > UDP-D-glucuronic acid biosynthesis (15); Carbohydrate metabolism > nucleotide sugar biosynthesis > UDP-D-galacturonic acid biosynthesis (11); Carbohydrate metabolism > nucleotide sugar biosynthesis > UDP-D-xylose biosynthesis (11); Carbohydrate metabolism > nucleotide sugar biosynthesis > nucleotide rhamnose biosynthesis (4); Carbohydrate metabolism > nucleotide sugar biosynthesis > UDP-L-arabinose biosynthesis (16); Carbohydrate metabolism > nucleotide sugar biosynthesis > UDP-D-glucose 4-epimerase (3); Carbohydrate metabolism > nucleotide sugar biosynthesis > UDP-N-acetylglucosamine biosynthesis (8)
